Glutamine biosynthesis in Ilumatobacter coccineus YM16-304

Genome GCF_000348785.1 (Actinomycetota); 6 of 6 orthologous groups present.

- GdhA, Glutamate dehydrogenase (COG0334; EC 1.4.1.2;EC 1.4.1.4): YM304_RS16045 (WP_015442759.1, 446 aa)
  L-glutamate + NAD(+) + H2O = 2-oxoglutarate + NH4(+) + NADH + H(+); L-glutamate + NADP(+) + H2O = 2-oxoglutarate + NH4(+) + NADPH + H(+)
- GlnA, Glutamine synthetase (COG0174; EC 6.3.1.2): YM304_RS19200 (WP_015443394.1, 340 aa), YM304_RS19205 (WP_231897611.1, 445 aa)
  L-glutamate + NH4(+) + ATP = L-glutamine + ADP + phosphate + H(+)
- GltB1, Glutamate synthase domain 1 (COG0067; EC 1.4.1.13): YM304_RS12250 (WP_015442007.1, 1518 aa)
  2 L-glutamate + NADP(+) = L-glutamine + 2-oxoglutarate + NADPH + H(+)
- GltB2, Glutamate synthase domain 2 (COG0069; EC 1.4.1.13): YM304_RS12250 (WP_015442007.1, 1518 aa), YM304_RS17340 (WP_015443020.1, 536 aa)
  2 L-glutamate + NADP(+) = L-glutamine + 2-oxoglutarate + NADPH + H(+)
- GltB3, Glutamate synthase domain 3 (COG0070; EC 1.4.1.13): YM304_RS12250 (WP_015442007.1, 1518 aa)
  2 L-glutamate + NADP(+) = L-glutamine + 2-oxoglutarate + NADPH + H(+)
- GltD, NADPH-dependent glutamate synthase small chain (COG0493; EC 1.4.1.13): YM304_RS12255 (WP_015442008.1, 484 aa), YM304_RS20075 (WP_015443566.1, 659 aa)
  2 L-glutamate + NADP(+) = L-glutamine + 2-oxoglutarate + NADPH + H(+)
